Fatty acid biosynthesis in Blautia sp. CAG:52 & SG-772 & sp. 2789STDY5834917 (metagenomic species pangenome msp_0142)
Subsystem of Gut microbiome atlas model msp_0142, a genome-scale metabolic model of Blautia sp. CAG:52 & SG-772 & sp. 2789STDY5834917 (metagenomic species pangenome msp_0142). It holds 41 reactions.
The model file names no subsystems; reactions are grouped by the subsystem or pathway that their identifiers have in BiGG, VMH, KEGG or MetaCyc, so a group may be only a fragment of its pathway.

1. Acetyl-CoA:carbon-dioxide ligase (ADP-forming) (rxn00533), EC 6.4.1.2
   ATP + Acetyl-CoA + H2CO3 <=> ADP + Phosphate + H+ + Malonyl-CoA  (cytosol)

2. malonyl-ACP:[acyl-carrier-protein] transferase (rxn05465), EC 2.3.1.0, 2.3.1.39, 2.3.1.85, 2.3.1.86
   Malonyl-CoA + ACP <=> CoA + Malonyl-acyl-carrierprotein-  (cytosol)

3. Octanoyl-[acyl-carrier protein]:malonyl-[acyl-carrier-protein] (rxn05343), EC 2.3.1.41, 2.3.1.85, 2.3.1.86, 2.3.1.179, 2.3.1.180
   H+ + Octanoyl-ACP + Malonyl-acyl-carrierprotein- => CO2 + 3-oxodecanoyl-acp + ACP  (cytosol)

4. (3R)-3-Hydroxydecanoyl-[acyl-carrier-protein]:NADP+ oxidoreductase (rxn05338), EC 1.1.1.100, 2.3.1.85, 2.3.1.86
   NADPH + H+ + 3-oxodecanoyl-acp => NADP + (R)-3-Hydroxydecanoyl-[acyl-carrier protein]  (cytosol)

5. (3R)-3-Hydroxybutanoyl-[acyl-carrier-protein] hydro-lyase (rxn05333), EC 2.3.1.85, 2.3.1.86, 4.2.1.58, 4.2.1.60, 4.2.1.61
   (R)-3-Hydroxydecanoyl-[acyl-carrier protein] <=> H2O + (2E)-Decenoyl-[acp]  (cytosol)

6. Decanoyl-[acyl-carrier protein]:malonyl-CoA (rxn05327), EC 1.3.1.9, 2.3.1.86
   NADH + H+ + (2E)-Decenoyl-[acp] => NAD + Decanoyl-ACP  (cytosol)

7. Decanoyl-[acyl-carrier protein]:malonyl-[acyl-carrier-protein] (rxn05348), EC 2.3.1.41, 2.3.1.85, 2.3.1.86, 2.3.1.179, 2.3.1.180
   H+ + Decanoyl-ACP + Malonyl-acyl-carrierprotein- => CO2 + 3-oxododecanoyl-acp + ACP  (cytosol)

8. (3R)-3-Hydroxydodecanoyl-[acyl-carrier-protein]:NADP+ oxidoreductase (rxn05340), EC 1.1.1.100, 2.3.1.85, 2.3.1.86
   NADPH + H+ + 3-oxododecanoyl-acp => NADP + D-3-Hydroxydodecanoyl-[acp]  (cytosol)

9. (3R)-3-Hydroxybutanoyl-[acyl-carrier-protein] hydro-lyase (rxn05331), EC 2.3.1.85, 2.3.1.86, 4.2.1.58, 4.2.1.60, 4.2.1.61
   D-3-Hydroxydodecanoyl-[acp] <=> H2O + (2E)-Dodecenoyl-[acp]  (cytosol)

10. Dodecanoyl-[acyl-carrier protein]:malonyl-CoA (rxn05324), EC 1.3.1.9, 2.3.1.86
   NADH + H+ + (2E)-Dodecenoyl-[acp] => NAD + Dodecanoyl-ACP  (cytosol)

11. dodecanoyl-[acyl-carrier-protein]:malonyl-[acyl-carrier-protein] (rxn05345), EC 2.3.1.41, 2.3.1.85, 2.3.1.86, 2.3.1.179, 2.3.1.180
   H+ + Dodecanoyl-ACP + Malonyl-acyl-carrierprotein- => CO2 + 3-oxotetradecanoyl-acp + ACP  (cytosol)

12. (3R)-3-Hydroxytetradecanoyl-[acyl-carrier-protein]:NADP+ (rxn05342), EC 1.1.1.100, 2.3.1.85, 2.3.1.86
   NADPH + H+ + 3-oxotetradecanoyl-acp => NADP + HMA  (cytosol)

13. (3R)-3-Hydroxypalmitoyl-[acyl-carrier-protein] hydro-lyase (rxn05335), EC 2.3.1.85, 2.3.1.86, 4.2.1.61
   HMA <=> H2O + (2E)-Tetradecenoyl-[acp]  (cytosol)

14. Tetradecanoyl-[acyl-carrier protein]:malonyl-CoA (rxn05323), EC 1.3.1.9, 2.3.1.86
   NADH + H+ + (2E)-Tetradecenoyl-[acp] => NAD + Myristoyl-ACP  (cytosol)

15. Tetradecanoyl-[acyl-carrier protein]:malonyl-[acyl-carrier-protein] (rxn05344), EC 2.3.1.41, 2.3.1.85, 2.3.1.86, 2.3.1.179, 2.3.1.180
   H+ + Myristoyl-ACP + Malonyl-acyl-carrierprotein- => CO2 + 3-oxohexadecanoyl-acp + ACP  (cytosol)

16. (3R)-3-Hydroxypalmitoyl-[acyl-carrier-protein]:NADP+ oxidoreductase (rxn05336), EC 1.1.1.100, 2.3.1.85, 2.3.1.86
   NADPH + H+ + 3-oxohexadecanoyl-acp => NADP + R-3-hydroxypalmitoyl-acyl-carrierprotein-  (cytosol)

17. (3R)-3-Hydroxypalmitoyl-[acyl-carrier-protein] hydro-lyase (rxn05332), EC 2.3.1.85, 2.3.1.86, 4.2.1.61
   R-3-hydroxypalmitoyl-acyl-carrierprotein- <=> H2O + (2E)-Hexadecenoyl-[acp]  (cytosol)

18. Hexadecanoyl-[acyl-carrier protein]:malonyl-CoA (rxn05328), EC 1.3.1.9, 2.3.1.86
   NADH + H+ + (2E)-Hexadecenoyl-[acp] => NAD + hexadecanoyl-acp  (cytosol)

19. Oleoyl-[acyl-carrier-protein] hydrolase (rxn06033), EC 2.3.1.85, 3.1.2.14
   H2O + hexadecanoyl-acp => H+ + Palmitate + ACP  (cytosol)

20. Palmitate:CoA ligase (AMP-forming) (rxn00947), EC 6.2.1.3
   ATP + CoA + H+ + Palmitate => PPi + AMP + Palmitoyl-CoA  (cytosol)

21. fatty-acyl-ACP hydrolase (rxn08434), EC 3.1.2.14
   H2O + Myristoyl-ACP => H+ + Myristic acid + ACP  (cytosol)

22. Dodecanoyl-[acyl-carrier-protein] hydrolase (rxn06556), EC 3.1.2.21, 3.1.2.14
   H2O + Dodecanoyl-ACP => H+ + ddca + ACP  (cytosol)

23. fatty-acyl-ACP hydrolase (rxn08433), EC 3.1.2.14, 3.1.2.-
   H2O + Decanoyl-ACP => H+ + Decanoate + ACP  (cytosol)

24. butyryl-[acyl-carrier protein]:malonyl-[acyl-carrier-protein] (rxn05346), EC 2.3.1.41, 2.3.1.85, 2.3.1.86, 2.3.1.179, 2.3.1.180
   H+ + Butyryl-ACP + Malonyl-acyl-carrierprotein- => CO2 + 3-Oxohexanoyl-[acp] + ACP  (cytosol)

25. (3R)-3-Hydroxyhexanoyl-[acyl-carrier-protein]:NADP+ oxidoreductase (rxn05337), EC 1.1.1.100, 2.3.1.85, 2.3.1.86
   NADPH + H+ + 3-Oxohexanoyl-[acp] => NADP + D-3-Hydroxyhexanoyl-[acp]  (cytosol)

26. (3R)-3-Hydroxybutanoyl-[acyl-carrier-protein] hydro-lyase (rxn05330), EC 2.3.1.85, 2.3.1.86, 4.2.1.58
   D-3-Hydroxyhexanoyl-[acp] <=> H2O + (2E)-Hexenoyl-[acp]  (cytosol)

27. Hexanoyl-[acyl-carrier protein]:malonyl-CoA (rxn05326), EC 1.3.1.9, 2.3.1.86
   NADH + H+ + (2E)-Hexenoyl-[acp] => NAD + Hexanoyl-ACP  (cytosol)

28. hexanoyl-[acyl-carrier protein]:malonyl-[acyl-carrier-protein] (rxn05350), EC 2.3.1.41, 2.3.1.85, 2.3.1.86, 2.3.1.179, 2.3.1.180
   H+ + Hexanoyl-ACP + Malonyl-acyl-carrierprotein- => CO2 + 3-oxooctanoyl-acp + ACP  (cytosol)

29. (3R)-3-Hydroxyoctanoyl-[acyl-carrier-protein]:NADP+ oxidoreductase (rxn05341), EC 1.1.1.100, 2.3.1.85, 2.3.1.86
   NADPH + H+ + 3-oxooctanoyl-acp => NADP + (R)-3-Hydroxyoctanoyl-[acyl-carrier protein]  (cytosol)

30. (3R)-3-Hydroxybutanoyl-[acyl-carrier-protein] hydro-lyase (rxn05334), EC 2.3.1.85, 2.3.1.86, 4.2.1.58, 4.2.1.59, 4.2.1.61
   (R)-3-Hydroxyoctanoyl-[acyl-carrier protein] <=> H2O + (2E)-Octenoyl-[acp]  (cytosol)

31. Octanoyl-[acyl-carrier protein]:malonyl-CoA (rxn05325), EC 1.3.1.9, 2.3.1.86
   NADH + H+ + (2E)-Octenoyl-[acp] => NAD + Octanoyl-ACP  (cytosol)

32. fatty-acyl-ACP hydrolase (rxn08438), EC 3.1.2.14, 3.1.2.-
   H2O + Octanoyl-ACP => H+ + octanoate + ACP  (cytosol)

33. Acyl-[acyl-carrier-protein]:malonyl-[acyl-carrier-protein] (rxn05347), EC 2.3.1.41, 2.3.1.85, 2.3.1.86, 2.3.1.179, 2.3.1.180
   H+ + Malonyl-acyl-carrierprotein- + Acetyl-ACP => CO2 + Acetoacetyl-ACP + ACP  (cytosol)

34. (3R)-3-Hydroxybutanoyl-[acyl-carrier protein]:NADP+ oxidoreductase (rxn05339), EC 1.1.1.100, 2.3.1.85, 2.3.1.86
   NADP + (R)-3-Hydroxybutanoyl-[acyl-carrier protein] <=> NADPH + H+ + Acetoacetyl-ACP  (cytosol)

35. (3R)-3-Hydroxybutanoyl-[acyl-carrier-protein] hydro-lyase (rxn05329), EC 4.2.1.58
   (R)-3-Hydroxybutanoyl-[acyl-carrier protein] <=> H2O + But-2-enoyl-[acyl-carrier protein]  (cytosol)

36. Butyryl-[acyl-carrier protein]:malonyl-CoA (rxn05322), EC 1.3.1.9, 2.3.1.86
   NADH + H+ + But-2-enoyl-[acyl-carrier protein] => NAD + Butyryl-ACP  (cytosol)

37. Oleoyl-[acyl-carrier-protein] hydrolase (rxn06251), EC 3.1.2.14
   H2O + Octadecenoyl-ACP => H+ + Oleate + ACP  (cytosol)

38. 3oxoacyl-acp reductase (c18:0) (rxn07577), EC 1.1.1.100
   NADPH + H+ + 3-Oxostearoyl-[acp] => NADP + 3-Hydroxystearoyl-[acp]  (cytosol)

39. 3hydroxyacyl-acp dehydratase (c18:0) (rxn07578), EC 4.2.1.-
   H2O + (2E)-Octadecenoyl-[acp] => 3-Hydroxystearoyl-[acp]  (cytosol)

40. rxn07579, EC 1.3.1.-
   NADH + H+ + (2E)-Octadecenoyl-[acp] => NAD + Stearoyl-[acyl-carrier protein]  (cytosol)

41. fatty-acyl-ACP hydrolase (rxn09456), EC 3.1.2.14
   H2O + Octadecanoyl-ACP => H+ + ocdca + ACP  (cytosol)